Non-phosphorylated Entner-Doudoroff pathway in Natronobacterium gregoryi SP2

Genome GCF_000230715.2 (Euryarchaeota); 3 of 11 orthologous groups present.

- Gdh, Glucose 1-dehydrogenase (COG1063; EC 1.1.1.47): NATGR_RS00320 (WP_005579843.1, 357 aa), NATGR_RS01145 (WP_015233208.1, 336 aa)
  (1) D-glucose + NADP(+) = D-glucono-1,5-lactone + NADPH + H(+). (2) D-glucose + NAD(+) = D-glucono-1,5-lactone + NADH + H(+)
- Gad, Gluconate dehydratase (COG4948; EC 4.2.1.39): NATGR_RS00325 (WP_015233182.1, 412 aa), NATGR_RS01020 (WP_005580020.1, 366 aa), NATGR_RS03590 (WP_015233295.1, 348 aa), NATGR_RS10650 (WP_015233574.1, 412 aa)
  D-gluconate = 2-dehydro-3-deoxy-D-gluconate + H2O
- GckA, Glycerate 2-kinase (COG2379; EC 2.7.1.165): NATGR_RS15345 (WP_005580977.1, 451 aa)
  (R)-glycerate + ATP = (2R)-2-phosphoglycerate + ADP + H(+)
Not found in this genome: Gld (COG2303), Gnl (COG3386), GntK (COG3265), GntF (COG1070), CutA (COG1529), CutB (COG1319), CutC (COG2080), GarK (COG1929)
